Rsa1.0_00187.1_g00007.1 targets
Raphanus sativus, PlantRegMap

Method: promoter motif matches that lie in conserved elements or pass the FunTFBS conservation filter

Targets with a functional binding site (FunTFBS) (10):
Rsa1.0_04572.1_g00001.1, Rsa1.0_00699.1_g00003.1, Rsa1.0_00224.1_g00045.1, Rsa1.0_06390.1_g00002.1, Rsa1.0_01571.1_g00003.1, Rsa1.0_00051.1_g00004.1, Rsa1.0_06390.1_g00001.1, Rsa1.0_00041.1_g00039.1, Rsa1.0_01721.1_g00001.1, Rsa1.0_00621.1_g00010.1

Targets with a motif in a conserved element (55):
Rsa1.0_00354.1_g00032.1, Rsa1.0_00289.1_g00004.1, Rsa1.0_05233.1_g00004.1, Rsa1.0_01011.1_g00007.1, Rsa1.0_00673.1_g00011.1, Rsa1.0_00202.1_g00016.1, Rsa1.0_03856.1_g00003.1, Rsa1.0_01456.1_g00002.1, Rsa1.0_06497.1_g00001.1, Rsa1.0_00470.1_g00009.1, Rsa1.0_00273.1_g00045.1, Rsa1.0_04374.1_g00002.1, Rsa1.0_00472.1_g00024.1, Rsa1.0_01198.1_g00009.1, Rsa1.0_01994.1_g00003.1, Rsa1.0_01049.1_g00012.1, Rsa1.0_01207.1_g00010.1, Rsa1.0_00149.1_g00031.1, Rsa1.0_00833.1_g00012.1, Rsa1.0_01296.1_g00001.1, Rsa1.0_01175.1_g00007.1, Rsa1.0_00108.1_g00080.1, Rsa1.0_00246.1_g00021.1, Rsa1.0_01837.1_g00006.1, Rsa1.0_04374.1_g00003.1,
Rsa1.0_02433.1_g00011.1, Rsa1.0_03155.1_g00003.1, Rsa1.0_02266.1_g00009.1, Rsa1.0_01774.1_g00003.1, Rsa1.0_00066.1_g00009.1, Rsa1.0_03543.1_g00004.1, Rsa1.0_00082.1_g00039.1, Rsa1.0_01313.1_g00001.1, Rsa1.0_02314.1_g00006.1, Rsa1.0_00051.1_g00032.1, Rsa1.0_00013.1_g00021.1, Rsa1.0_00094.1_g00004.1, Rsa1.0_02903.1_g00003.1, Rsa1.0_05804.1_g00001.1, Rsa1.0_02144.1_g00005.1, Rsa1.0_00810.1_g00009.1, Rsa1.0_00061.1_g00013.1, Rsa1.0_01850.1_g00007.1, Rsa1.0_04801.1_g00002.1, Rsa1.0_03649.1_g00005.1, Rsa1.0_00117.1_g00020.1, Rsa1.0_02144.1_g00006.1, Rsa1.0_00172.1_g00001.1, Rsa1.0_00602.1_g00001.1, Rsa1.0_00703.1_g00013.1,
Rsa1.0_00816.1_g00014.1, Rsa1.0_00347.1_g00018.1, Rsa1.0_00454.1_g00013.1, Rsa1.0_01769.1_g00001.1, Rsa1.0_01419.1_g00007.1
